Organism: Micromonas commoda
Source: MapMan bin assignment (PLAZA 5.0)

Genes assigned to this bin (1):
- MCO07G216

MapMan bin: Protein homeostasis > ubiquitin-proteasome system > 26S proteasome > 20S core particle > beta-type components > component beta type-6
Identifier: 19.2.5.1.2.6
Parent bin: Protein homeostasis > ubiquitin-proteasome system > 26S proteasome > 20S core particle > beta-type components
